DNA replication in Zopfia rhizophila CBS 207.26

Class: Genetic information processing. Proteins placed by automatic annotation (unreviewed entries).

Member: ribonucleoside-diphosphate reductase (EC 1.17.4.1). Genes: K469DRAFT_709136 (A0A6A6E1D9)
  a 2'-deoxyribonucleoside 5'-diphosphate + [thioredoxin]-disulfide + H2O = a ribonucleoside 5'-diphosphate + [thioredoxin]-dithiol [RHEA:23252]
